Glyoxylate cycle in Desulfonatronum thiosulfatophilum

Class: Carbohydrate metabolism. Proteins placed by automatic annotation (unreviewed entries).

Sub-pathway: (S)-malate from isocitrate
Step 2 of 2: malate synthase (EC 2.3.3.9). Genes: glcB (SAMN05660653_02328, A0A1G6DQY4)
  glyoxylate + acetyl-CoA + H2O = (S)-malate + CoA + H(+) [RHEA:18181]
